L-tyrosine biosynthesis II

Organism: Zea mays P39
Source: MaizeGDB_E2P2_P39 E2P2 pathway table (computationally predicted pathway/genome database)

Identifier: PWY-3461
Synonyms: pretyrosine pathway
Pathway class: L-tyrosine Biosynthesis
Linked pathways: chorismate -> chorismate biosynthesis I
Evidence in the reference record: computational

Summary (from the reference record of this pathway):
The three aromatic amino acids, tryptophan, tyrosine, and phenylalanine, derived from the common precursor chorismate, are not only constituents of proteins but also precursors of many secondary metabolites found in plants. There are two possible routes to synthesize tyrosine from the intermediate prephenate: via arogenate by the activity of prephenate aminotransferase or via p-hydroxyphenylpyruvate by the activity of prephenate dehydrogenase. The p-hydroxyphenylpyruvate route has been confirmed in many microorganisms including E.coli and yeast. However, compiling evidence suggests that many plants employ the arogenate route. The alternative p-hydroxyphenylpyruvate route cannot be completely ruled out for plants based on the facts: 1) early studies detected prephenate dehydrogenase activity in mung bean shoots[PMID 4379953], 2) the Arabidopsis arogenate dehydrogenase TyrAAT2 presents a weak prephenate dehydrogenase activity[PMID 12354106], even though the high Km for prephenate and low specific activity of prephenate dehydrogenase reaction indicates the reaction is unlikely physiologically significant. The two alternative routes have been reported co-exist in many other microorganisms. Arogenate is the branch-point and the immediate precursor for the synthesis of both tyrosine and phenylalanine. Arogenate dehydrogenase is the key enzyme channeling arogenate towards tyrosine synthesis. Its activity is strongly feedback inhibited by tyrosine. The Arabidopsis arogenate dehydrogenase is strictly NADP-dependent, whereas the maize enzyme is strictly NAD-dependent[PMID 12354106].

Reactions in order:
1. chorismate => prephenate (EC 5.4.99.5; CHORISMATEMUT-RXN)
   enzyme: chorismate mutase, encoded by Zm00040ab162430, Zm00040ab191470, Zm00040ab249510, Zm00040ab394120, Zm00040ab394130
2. prephenate + L-glutamate <=> L-arogenate + 2-oxoglutarate (EC 2.6.1.79; PREPHENATE-TRANSAMINE-RXN)
   no enzyme is linked to this step in the database
3. L-arogenate + NADP+ => L-tyrosine + CO2 + NADPH (EC 1.3.1.78; RXN-5682)
   enzyme: arogenate dehydrogenase (NADP(+)), encoded by Zm00040ab408020

Genes (6): Zm00040ab162430, Zm00040ab191470, Zm00040ab249510, Zm00040ab394120, Zm00040ab394130, Zm00040ab408020
